GDP-L-fucose biosynthesis via de novo pathway in Chanos chanos

Class: Nucleotide-sugar biosynthesis. Proteins placed by automatic annotation (unreviewed entries).

Sub-pathway: GDP-L-fucose from GDP-alpha-D-mannose
Step 1 of 2: GDP-mannose 4,6-dehydratase (EC 4.2.1.47). Genes: gmds (A0A6J2V688)
  GDP-alpha-D-mannose = GDP-4-dehydro-alpha-D-rhamnose + H2O [RHEA:23820]

Not placed at a step:
Other members. Genes: LOC115809887 (A0A6J2V3R7), LOC115809737 (A0A6J2V531)
